Naphthalene degradation - Conchiformibius steedae
KEGG pathway cste00626
Organism: Conchiformibius steedae (Prokaryotes > Bacteria > Betaproteobacteria > Conchiformibius)
Projected from a reference pathway through KEGG orthologs, so not all of it need apply to this organism.
Only part of this genome's gene assignments is listed here.
Class: Metabolism > Xenobiotics biodegradation and metabolism

[Reactions]
- 1-Hydroxymethylnaphthalene => 1-Naphthaldehyde. 1-Hydroxymethylnaphthalene + NAD+ <=> 1-Naphthaldehyde + NADH + H+ (R06917, EC 1.1.1.1). Catalysed by alcohol dehydrogenase: H3L98_02990.
- (2-Naphthyl)methanol => 2-Naphthaldehyde. (2-Naphthyl)methanol + NAD+ <=> 2-Naphthaldehyde + NADH + H+ (R06927, EC 1.1.1.1). Catalysed by alcohol dehydrogenase: H3L98_02990.
